Lipoprotein biosynthesis (N-acyl transfer) in Gimesia aquarii

Class: Protein modification. Proteins placed by automatic annotation (unreviewed entries).

Member: apolipoprotein N-acyltransferase (EC 2.3.1.269). Genes: lnt (V202x_02590, A0A517WNT7)
  N-terminal S-1,2-diacyl-sn-glyceryl-L-cysteinyl-[lipoprotein] + a glycerophospholipid = N-acyl-S-1,2-diacyl-sn-glyceryl-L-cysteinyl-[lipoprotein] + a 2-acyl-sn-glycero-3-phospholipid + H(+) [RHEA:48228]
